Organism: Morganella morganii sub morganii KT, genome GCF_000286435.2 (Gammaproteobacteria); 8 of 12 orthologous groups of one pathway present.

- ribA, GTP cyclohydrolase II (COG0807; EC 3.5.4.25): MU9_RS11630 (WP_024473150.1, 202 aa)
- ArfB, 2-amino-5-formylamino-6-ribosylaminopyrimidin-4-one 5'-monophosphate deformylase (COG1402; EC 3.5.1.102): MU9_RS08395 (WP_004238521.1, 259 aa)
- RibD1, Diaminohydroxyphosphoribosylaminopyrimidine deaminase (COG0117; EC 3.5.4.26): MU9_RS16590 (WP_048884253.1, 369 aa)
- RibD2, 5-amino-6-(5-phosphoribosylamino)uracil reductase (COG1985; EC 1.1.1.193): MU9_RS16590 (WP_048884253.1, 369 aa)
- RibB, 3,4-dihydroxy-2-butanone 4-phosphate synthase (COG0108; EC 4.1.99.12): MU9_RS04545 (WP_004237153.1, 217 aa)
- RibE, 6,7-dimethyl-8-ribityllumazine synthase (COG0054; EC 2.5.1.78): MU9_RS16585 (WP_004236430.1, 156 aa)
- RibC, Riboflavin synthase (COG0307; EC 2.5.1.9): MU9_RS07660 (WP_004235751.1, 92 aa), MU9_RS12325 (WP_004235447.1, 221 aa)
- RibF1, FAD synthase (COG0196; EC 2.7.7.2): MU9_RS04435 (WP_004237131.1, 314 aa)
Not found in this genome: gch3 (COG2429), RibCA (COG1731), RifK (COG1339), RibL (COG0615)

Pathway or system: Riboflavin/FAD biosynthesis.
